Acarbose and validamycin biosynthesis - Paraprevotella clara
KEGG pathway pclr00525
Organism: Paraprevotella clara (Prokaryotes > Bacteria > Bacteroidota > Paraprevotella)
Derived from the reference map by orthology, which does not show that the pathway is active here.
Class: Metabolism > Biosynthesis of other secondary metabolites

Reactions
- D-Glucose 1-phosphate => dTDP-glucose. dTTP + D-Glucose 1-phosphate <=> Diphosphate + dTDP-glucose (R02328, EC 2.7.7.24). Catalysed by glucose-1-phosphate thymidylyltransferase: PC1C4_28490.
- dTDP-glucose => dTDP-4-oxo-6-deoxy-D-glucose. dTDP-glucose <=> dTDP-4-oxo-6-deoxy-D-glucose + H2O (R06513, EC 4.2.1.46). Catalysed by dTDP-glucose 4,6-dehydratase: PC1C4_28290.
